# Plant-pathogen interaction - Capsicum annuum (peppers)
KEGG pathway cann04626
Organism: Capsicum annuum (peppers) (Eukaryotes > Plants > Eudicots > Nightshade family)
Derived from the reference map by orthology, which does not show that the pathway is active here.
Class: Organismal Systems > Environmental adaptation

Plants lack animal-like adaptive immunity mechanisms, and therefore have evolved a specific system with multiple layers against invading pathogens. The primary response includes the perception of pathogens by cell-surface pattern-recognition receptors (PRRs) and is referred to as PAMP-triggered immunity (PTI). Activation of FLS2 and EFR triggers MAPK signaling pathway that activates defense genes for antimictobial compounds. The increase in the cytosolic Ca2+ concentration is also a regulator for production of reactive oxygen species and localized programmed cell death/hypersensitive response. The secondary response is called effector-triggered immunity (ETI). Pathogens can acquire the ability to suppress PTI by directly injecting effector proteins into the plant cell through secretion systems. In addition, pathogens can manipulate plant hormone signaling pathways to evade host immune responses using coronatine toxin. Some plants possess specific intracellular surveillance proteins (R proteins) to monitor the presence of pathogen virulence proteins. This ETI occurs with localized programmed cell death to arrest pathogen growth, resulting in cultivar-specific disease resistance.

[Interactions and regulation (reference wiring, genes placed by orthology)]
  107856496 [FLS2] group (107856496 [FLS2], 107854613 [FLS2], 107855770 [FLS2], 107855783 [FLS2], 107869214 [FLS2], 107870158 [FLS2], 107870159 [FLS2], 107870169 [FLS2], 107869344 [FLS2], 107859245 [FLS2], 107859246 [FLS2], 107859251 [FLS2], 107859253 [FLS2], 107871528 [FLS2], 107871557 [FLS2], 107858099 [FLS2], 107871654 [FLS2], 107863018 [FLS2], 107868209 [FLS2], 107868249 [FLS2], 107868254 [FLS2], 107868265 [FLS2], 107868296 [FLS2], 107868347 [FLS2], 107868374 [FLS2], 107868390 [FLS2], 107868391 [FLS2], 107868412 [FLS2], 107877593 [FLS2], 107877942 [FLS2], 107840981 [FLS2], 107851705 [FLS2]) binds 107840017 [BAK1] and 107860484 [CNGC] group (107860484 [CNGC], 107860627 [CNGC], 107855966 [CNGC], 107862805 [CNGC], 107862415 [CNGC], 107877796 [CNGC], 107861973 [CNGC], 107872019 [CNGC], 107839320 [CNGC], 107848339 [CNGC], 107877610 [CNGC], 107840869 [CNGC], 107842236 [CNGC], 107852302 [CNGC]).
  Calcium cation activates 107852251 [CALM] group (107852251 [CALM], 107842961 [CALM], 107860522 [CALM], 107862845 [CALM], 107875655 [CALM], 107840074 [CALM], 107844051 [CALM], 107847082 [CALM], 107843452 [CALM], 107847660 [CALM], 107867989 [CALM], 107852171 [CML], 107872535 [CML], 107853809 [CML], 107872239 [CML], 107872384 [CML], 107855368 [CML], 107854436 [CML], 107854437 [CML], 107862928 [CML], 107860114 [CML], 107860115 [CML], 107861398 [CML], 107866571 [CML], 107866648 [CML], 107870582 [CML], 107870741 [CML], 107847793 [CML], 107843851 [CML], 107843852 [CML], 107843864 [CML], 107874660 [CML], 107874674 [CML], 107874972 [CML], 107840288 [CML], 107860755 [CML], 107841971 [CML], 107845709 [CML], 107860950 [CML], 107860951 [CML], 107860972 [CML], 107863411 [CML], 107875371 [CML], 107845825 [CML], 107847299 [CML], 107848657 [CML], 107865937 [CML], 107848688 [CML], 107847695 [CML], 107871740 [CML], 107869367 [CML], 124897236 [CML], 124885478 [CML], 124893168 [CML]), 107868186 [CPK] group (107868186 [CPK], 107868306 [CPK], 107872785 [CPK], 107856315 [CPK], 107868023 [CPK], 107854540 [CPK], 107854555 [CPK], 107866845 [CPK], 107874145 [CPK], 107853817 [CPK], 107874931 [CPK], 107875429 [CPK], 107862485 [CPK], 107863939 [CPK], 107863643 [CPK], 107870305 [CPK], 107859878 [CPK], 107842692 [CPK], 107873402 [CPK], 107848005 [CPK], 107844061 [CPK], 107850656 [CPK], 107850672 [CPK], 107845820 [CPK], 107843919 [CPK], 107839378 [CPK], 107840661 [CPK], 107875749 [CPK], 107858467 [CPK], 107854315 [CPK], 107860320 [CPK], 107844004 [CPK], 107840315 [CPK], 107839328 [CPK], 107863055 [CPK]) and 107877834 [RBOH] group (107877834 [RBOH], 107864242 [RBOH], 107875997 [RBOH], 107839607 [RBOH], 107862088 [RBOH]).
  Calcium cation indirectly activates 107839227 [MPK4]/107870604 [MPK4]/107864583 [MPK4] and 107873437 [MPK3]/107847587 [MPK6]/107863616 [MPK6].
  107868186 [CPK] group activates 107877834 [RBOH] group by phosphorylation.
  107852251 [CALM] group activates 107863453 [NOA1].
  107839227 [MPK4]/107870604 [MPK4]/107864583 [MPK4] indirectly activates 107872867 [WRKY33]/107842605 [WRKY33].
  107873437 [MPK3]/107847587 [MPK6]/107863616 [MPK6] indirectly activates 107852145 [WRKY29] group (107852145 [WRKY29], 107839265 [WRKY22], 107865039 [WRKY22], 107865065 [WRKY22], 107845803 [WRKY22]).
  107856496 [FLS2] group activates 107878300 [MEKK1].
  107878300 [MEKK1] indirectly activates 107839227 [MPK4]/107870604 [MPK4]/107864583 [MPK4].
  107878300 [MEKK1] activates 107865874 [MAP2K1] and 107861622 [MKK4_5] by phosphorylation.
  107861622 [MKK4_5] activates 107873437 [MPK3]/107847587 [MPK6]/107863616 [MPK6] by phosphorylation.
  107865874 [MAP2K1] activates 107839227 [MPK4]/107870604 [MPK4]/107864583 [MPK4] by phosphorylation.
  107865874 [MAP2K1] indirectly activates 107873437 [MPK3]/107847587 [MPK6]/107863616 [MPK6].
  107875343 [RIN4] group (107875343 [RIN4], 107849852 [RIN4], 107842081 [RIN4], 107851076 [RIN4]) binds 107849783 [RPM1]/107850465 [RPM1].
  107849783 [RPM1]/107850465 [RPM1] indirectly activates the complex of 107866869 [HSP90B] group (107866869 [HSP90B], 107878126 [HSP90B], 107847506 [HSP90B], 107871913 [HSP90A], 107869126 [HSP90A], 107845249 [HSP90A], 107873403 [HSP90A], 107878833 [HSP90A], 107863207 [HSP90A]) + 107863198 [SUGT1]/107873410 [SUGT1] + 107847903 [RAR1].
  107875343 [RIN4] group activates 107854637 [RPS2] group (107854637 [RPS2], 107857401 [RPS2], 107863166 [RPS2], 107850999 [RPS2], 107865710 [RPS2], 107843067 [RPS2], 107840886 [RPS2], 107840907 [RPS2], 107841087 [RPS2]) by dissociation.
  107854637 [RPS2] group indirectly activates the complex of 107866869 [HSP90B] group + 107863198 [SUGT1]/107873410 [SUGT1] + 107847903 [RAR1].

[Genes]
  107868186: calcium-dependent protein kinase 28 isoform X2 [K13412; EC 2.7.11.1]
  107868306: calcium-dependent protein kinase 21 [K13412; EC 2.7.11.1]
  107872785: calcium-dependent protein kinase 11 [K13412; EC 2.7.11.1]
  107856315: calcium-dependent protein kinase 2 [K13412; EC 2.7.11.1]
  107868023: calcium-dependent protein kinase 11 [K13412; EC 2.7.11.1]
  107854540: calcium-dependent protein kinase 26 isoform X1 [K13412; EC 2.7.11.1]
  107854555: calcium-dependent protein kinase 1 [K13412; EC 2.7.11.1]
  107866845: calcium-dependent protein kinase 29 [K13412; EC 2.7.11.1]
  107874145: calcium-dependent protein kinase 8 [K13412; EC 2.7.11.1]
  107853817: calcium-dependent protein kinase SK5 [K13412; EC 2.7.11.1]
  107874931: calcium-dependent protein kinase 20-like [K13412; EC 2.7.11.1]
  107875429: calcium-dependent protein kinase 17-like [K13412; EC 2.7.11.1]
  107862485: calcium-dependent protein kinase 10 [K13412; EC 2.7.11.1]
  107863939: calcium-dependent protein kinase 4 [K13412; EC 2.7.11.1]
  107863643: calcium-dependent protein kinase 2 [K13412; EC 2.7.11.1]
  107870305: calcium-dependent protein kinase 1 [K13412; EC 2.7.11.1]
  107859878: calcium-dependent protein kinase 18 [K13412; EC 2.7.11.1]
  107842692: calcium-dependent protein kinase 13 [K13412; EC 2.7.11.1]
  107873402: calcium-dependent protein kinase 13 [K13412; EC 2.7.11.1]
  107848005: calcium-dependent protein kinase 7 [K13412; EC 2.7.11.1]
  107844061: calcium-dependent protein kinase 20-like [K13412; EC 2.7.11.1]
  107850656: calcium-dependent protein kinase 17 isoform X1 [K13412; EC 2.7.11.1]
  107850672: calcium-dependent protein kinase 1 [K13412; EC 2.7.11.1]
  107845820: calcium-dependent protein kinase 26 [K13412; EC 2.7.11.1]
  107843919: calcium-dependent protein kinase 32-like [K13412; EC 2.7.11.1]
  107839378: calcium and calcium/calmodulin-dependent serine/threonine-protein kinase [K13412; EC 2.7.11.1]
  107840661: calcium-dependent protein kinase 5 [K13412; EC 2.7.11.1]
  107875749: calcium-dependent protein kinase 24 [K13412; EC 2.7.11.1]
  107858467: calcium-dependent protein kinase isoform X1 [K13412; EC 2.7.11.1]
  107854315: calcium-dependent protein kinase 17-like [K13412; EC 2.7.11.1]
  107860320: CDPK-related kinase 5 [K13412; EC 2.7.11.1]
  107844004: CDPK-related kinase 1 [K13412; EC 2.7.11.1]
  107840315: CDPK-related kinase 5 [K13412; EC 2.7.11.1]
  107839328: CDPK-related kinase 3 [K13412; EC 2.7.11.1]
  107863055: CDPK-related kinase 4 isoform X1 [K13412; EC 2.7.11.1]
  107877834: respiratory burst oxidase homolog protein E [K13447; EC 1.6.3.-, 1.11.1.-]
  107864242: respiratory burst oxidase homolog protein A [K13447; EC 1.6.3.-, 1.11.1.-]
  107875997: respiratory burst oxidase homolog protein D isoform X1 [K13447; EC 1.6.3.-, 1.11.1.-]
  107839607: respiratory burst oxidase homolog protein B [K13447; EC 1.6.3.-, 1.11.1.-]
  107862088: respiratory burst oxidase homolog protein C [K13447; EC 1.6.3.-, 1.11.1.-]
  107877528: cyclic nucleotide-gated ion channel 17 [K27629]
  107860484: cyclic nucleotide-gated ion channel 2 isoform X1 [K05391]
  107860627: cyclic nucleotide-gated ion channel 18 isoform X1 [K05391]
  107855966: cyclic nucleotide-gated ion channel 1 [K05391]
  107862805: probable cyclic nucleotide-gated ion channel 20, chloroplastic isoform X1 [K05391]
  107862415: probable cyclic nucleotide-gated ion channel 16 [K05391]
  107877796: cyclic nucleotide-gated ion channel 1 [K05391]
  107861973: putative cyclic nucleotide-gated ion channel 8 [K05391]
  107872019: probable cyclic nucleotide-gated ion channel 14 [K05391]
  107839320: cyclic nucleotide-gated ion channel 1 [K05391]
  107848339: protein CNGC15b isoform X1 [K05391]
  107877610: probable cyclic nucleotide-gated ion channel 5 [K05391]
  107840869: LOW QUALITY PROTEIN: probable cyclic nucleotide-gated ion channel 5 [K05391]
  107842236: protein CNGC15b [K05391]
  107852302: cyclic nucleotide-gated ion channel 4 isoform X1 [K05391]
  107852251: calmodulin-7 [K02183]
  107842961: calcium-binding protein CP1 [K02183]
  107860522: probable calcium-binding protein CML45 [K02183]
  107862845: calmodulin [K02183]
  107875655: calmodulin-7 [K02183]
  107840074: calmodulin-5/6/7/8 [K02183]
  107844051: calmodulin [K02183]
  107847082: calmodulin-like [K02183]
  107843452: calmodulin-7-like [K02183]
  107847660: calmodulin-like [K02183]
  107867989: probable calcium-binding protein CML46 [K02183]
  107852171: LOW QUALITY PROTEIN: probable calcium-binding protein CML22 [K13448]
  107872535: calmodulin-like protein 3 [K13448]
  107853809: probable calcium-binding protein CML18 [K13448]
  107872239: probable calcium-binding protein CML35 [K13448]
  107872384: probable calcium-binding protein CML25 [K13448]
  107855368: calcium-binding allergen Ole e 8 [K13448]
  107854436: probable calcium-binding protein CML44 [K13448]
  107854437: probable calcium-binding protein CML44 isoform X1 [K13448]
  107862928: probable calcium-binding protein CML18 [K13448]
  107860114: polcalcin Nic t 1 [K13448]
  107860115: probable calcium-binding protein CML18 [K13448]
  107861398: caltractin isoform X1 [K13448]
  107866571: probable calcium-binding protein CML22 isoform X1 [K13448]
  107866648: calmodulin-like protein 8 [K13448]
  107870582: probable calcium-binding protein CML16 [K13448]
  107870741: caltractin isoform X1 [K13448]
  107847793: probable calcium-binding protein CML48 [K13448]
  107843851: calcium-binding protein CBP [K13448]
  107843852: calcium-binding protein CBP [K13448]
  107843864: probable calcium-binding protein CML36 [K13448]
  107874660: putative calcium-binding protein CML19 [K13448]
  107874674: calmodulin-like protein 3 [K13448]
  107874972: calmodulin-like protein 8 [K13448]
  107840288: calmodulin-like protein 30 [K13448]
  107860755: putative calcium-binding protein CML19 [K13448]
  107841971: calmodulin-like protein 3 [K13448]
  107845709: probable calcium-binding protein CML21 [K13448]
  107860950: polcalcin Nic t 2 [K13448]
  107860951: probable calcium-binding protein CML23 [K13448]
  107860972: calmodulin-like protein 30 [K13448]
  107863411: probable calcium-binding protein CML13 [K13448]
  107875371: calmodulin-like protein 3 [K13448]
  107845825: calcium-binding protein CAST [K13448]
  107847299: putative calcium-binding protein CML19 [K13448]
  107848657: putative calcium-binding protein CML19 [K13448]
  107865937: probable calcium-binding protein CML15 [K13448]
  107848688: putative calcium-binding protein CML19 [K13448]
  107847695: putative calcium-binding protein CML19 [K13448]
  107871740: probable calcium-binding protein CML25 [K13448]
  107869367: calmodulin-like protein 8 [K13448]
  124897236: calcium-binding allergen Ole e 8 [K13448]
  124885478: probable calcium-binding protein CML48 [K13448]
  124893168: LOW QUALITY PROTEIN: probable calcium-binding protein CML22 [K13448]
  107863453: putative nitric oxide synthase isoform X1 [K13427]
  107839227: mitogen-activated protein kinase homolog MMK2 [K20600; EC 2.7.11.24]
  107870604: mitogen-activated protein kinase homolog MMK2 [K20600; EC 2.7.11.24]
  107864583: mitogen-activated protein kinase homolog MMK2 [K20600; EC 2.7.11.24]
  107856496: probable LRR receptor-like serine/threonine-protein kinase At3g47570 isoform X1 [K13420; EC 2.7.11.1]
  107854613: probable LRR receptor-like serine/threonine-protein kinase At3g47570 isoform X1 [K13420; EC 2.7.11.1]
  107855770: LRR receptor-like serine/threonine-protein kinase FLS2 [K13420; EC 2.7.11.1]
  107855783: LRR receptor-like serine/threonine-protein kinase FLS2 [K13420; EC 2.7.11.1]
  107869214: probable LRR receptor-like serine/threonine-protein kinase At3g47570 [K13420; EC 2.7.11.1]
  107870158: receptor kinase-like protein Xa21 [K13420; EC 2.7.11.1]
  107870159: probable LRR receptor-like serine/threonine-protein kinase At3g47570 [K13420; EC 2.7.11.1]
  107870169: receptor kinase-like protein Xa21 [K13420; EC 2.7.11.1]
  107869344: LRR receptor-like serine/threonine-protein kinase GSO1 [K13420; EC 2.7.11.1]
  107859245: probable LRR receptor-like serine/threonine-protein kinase At3g47570 [K13420; EC 2.7.11.1]
  107859246: probable LRR receptor-like serine/threonine-protein kinase At3g47570 isoform X1 [K13420; EC 2.7.11.1]
  107859251: receptor kinase-like protein Xa21 isoform X1 [K13420; EC 2.7.11.1]
  107859253: receptor kinase-like protein Xa21 [K13420; EC 2.7.11.1]
  107871528: receptor kinase-like protein Xa21 [K13420; EC 2.7.11.1]
  107871557: receptor kinase-like protein Xa21 [K13420; EC 2.7.11.1]
  107858099: probable LRR receptor-like serine/threonine-protein kinase At3g47570 isoform X1 [K13420; EC 2.7.11.1]
  107871654: receptor kinase-like protein Xa21 [K13420; EC 2.7.11.1]
  107863018: receptor kinase-like protein Xa21 isoform X1 [K13420; EC 2.7.11.1]
  107868209: probable LRR receptor-like serine/threonine-protein kinase At3g47570 isoform X1 [K13420; EC 2.7.11.1]
  107868249: probable LRR receptor-like serine/threonine-protein kinase At3g47570 [K13420; EC 2.7.11.1]
  107868254: probable LRR receptor-like serine/threonine-protein kinase At3g47570 isoform X1 [K13420; EC 2.7.11.1]
  107868265: LRR receptor-like serine/threonine-protein kinase EFR isoform X1 [K13420; EC 2.7.11.1]
  107868296: probable LRR receptor-like serine/threonine-protein kinase At3g47570 [K13420; EC 2.7.11.1]
  107868347: probable LRR receptor-like serine/threonine-protein kinase At3g47570 [K13420; EC 2.7.11.1]
  107868374: receptor kinase-like protein Xa21 [K13420; EC 2.7.11.1]
  107868390: receptor kinase-like protein Xa21 [K13420; EC 2.7.11.1]
  107868391: receptor-like protein 35 [K13420; EC 2.7.11.1]
  107868412: probable LRR receptor-like serine/threonine-protein kinase At3g47570 [K13420; EC 2.7.11.1]
  107877593: putative receptor-like protein kinase At3g47110 [K13420; EC 2.7.11.1]
  107877942: probable LRR receptor-like serine/threonine-protein kinase At3g47570 [K13420; EC 2.7.11.1]
  107840981: LRR receptor-like serine/threonine-protein kinase EFR [K13420; EC 2.7.11.1]
  107851705: probable LRR receptor-like serine/threonine-protein kinase At3g47570 isoform X1 [K13420; EC 2.7.11.1]
  107840017: BRASSINOSTEROID INSENSITIVE 1-associated receptor kinase 1 isoform X1 [K13416; EC 2.7.10.1, 2.7.11.1]
  107862595: elongation factor TuB, chloroplastic [K02358]
  107863919: elongation factor Tu, mitochondrial [K02358]
  107873711: elongation factor Tu, mitochondrial [K02358]
  107878300: mitogen-activated protein kinase kinase kinase 1 [K13414; EC 2.7.11.25]
  107865874: mitogen-activated protein kinase kinase 6 [K04368; EC 2.7.12.2]
  107861622: mitogen-activated protein kinase kinase 5 [K13413; EC 2.7.12.2]
  107873437: mitogen-activated protein kinase 3 [K20536; EC 2.7.11.24]
  107847587: mitogen-activated protein kinase homolog NTF4 [K14512; EC 2.7.11.24]
  107863616: mitogen-activated protein kinase homolog NTF4-like [K14512; EC 2.7.11.24]
  107872867: probable WRKY transcription factor 25 [K13424]
  107842605: probable WRKY transcription factor 26 [K13424]
  107839265: WRKY transcription factor 22 [K13425]
  107865039: probable WRKY transcription factor 27 [K13425]
  107865065: probable WRKY transcription factor 27 [K13425]
  107845803: WRKY transcription factor 22 [K13425]
  107852145: probable WRKY transcription factor 29 [K13426]
  107862040: glycerol kinase [K00864; EC 2.7.1.30]
  107840154: basic form of pathogenesis-related protein 1 [K13449]
  107840155: basic form of pathogenesis-related protein 1 [K13449]
  107842907: pathogenesis-related leaf protein 6 [K13449]
  107879914: pathogenesis-related leaf protein 4-like [K13449]
  107879915: pathogenesis-related leaf protein 4-like [K13449]
  107879918: pathogenesis-related protein 1A [K13449]
  107879920: pathogenesis-related protein 1A-like [K13449]
  107879922: pathogenesis-related protein 1B-like [K13449]
  107879923: pathogenesis-related protein 1B-like [K13449]
  107879924: basic form of pathogenesis-related protein 1 [K13449]
  107879925: basic form of pathogenesis-related protein 1-like [K13449]
  107879928: pathogenesis-related protein 1B [K13449]
  107842209: pathogenesis-related leaf protein 4 [K13449]
  107861198: pathogenesis-related genes transcriptional activator PTI5 [K13433]
  107875403: pathogenesis-related genes transcriptional activator PTI6 [K13434]
  107871233: pto-interacting protein 1 [K13436; EC 2.7.11.1]
  107864403: PTI1-like tyrosine-protein kinase 1 isoform X1 [K13436; EC 2.7.11.1]
  107850868: PTI1-like tyrosine-protein kinase 1 isoform X1 [K13436; EC 2.7.11.1]
  107850947: pto-interacting protein 1 [K13436; EC 2.7.11.1]
  107875343: RPM1-interacting protein 4 isoform X1 [K13456]
  107849852: RPM1-interacting protein 4 isoform X1 [K13456]
  107842081: RPM1-interacting protein 4 isoform X2 [K13456]
  107851076: RPM1-interacting protein 4 isoform X1 [K13456]
  107849783: disease resistance protein RPM1-like [K13457]
  107850465: disease resistance protein RPM1 [K13457]
  107847903: cysteine and histidine-rich domain-containing protein RAR1 isoform X1 [K13458]
  107863198: protein SGT1 homolog [K12795]
  107873410: protein SGT1 homolog A-like [K12795]
  107866869: endoplasmin homolog [K09487]
  107878126: heat shock protein 90-6, mitochondrial isoform X1 [K09487]
  107847506: heat shock protein 90-5, chloroplastic [K09487]
  107871913: heat shock cognate protein 80-like [K04079]
  107869126: endoplasmin homolog [K04079]
  107845249: heat shock cognate protein 80 isoform X1 [K04079]
  107873403: heat shock protein 83 [K04079]
  107878833: heat shock cognate protein 80 [K04079]
  107863207: heat shock protein 83 [K04079]
  107854637: disease resistance protein RFL1 [K13459]
  107857401: LOW QUALITY PROTEIN: disease resistance protein At4g27190-like [K13459]
  107863166: disease resistance protein At4g27190 [K13459]
  107850999: disease resistance protein At4g27190-like [K13459]
  107865710: disease resistance protein At4g27190-like [K13459]
  107843067: probable disease resistance protein At4g27220 isoform X2 [K13459]
  107840886: disease resistance protein RFL1 [K13459]
  107840907: probable disease resistance protein At4g27220 [K13459]
  107841087: probable disease resistance protein At1g61300 [K13459]
  107860794: probable serine/threonine-protein kinase PBL7 [K13430; EC 2.7.11.1]
  107847575: serine/threonine-protein kinase PBS1 [K13430; EC 2.7.11.1]
  107875924: protein EDS1 [K18875]
  107857984: LOW QUALITY PROTEIN: probable indole-3-pyruvate monooxygenase YUCCA5 [K18877]
  107866053: transcription factor bHLH137-like [K18878]
  107866938: probable cysteine protease RD19C [K01373; EC 3.4.22.41]
  107840461: cysteine protease RD19A [K01373; EC 3.4.22.41]
  107851229: probable cysteine protease RD19D [K01373; EC 3.4.22.41]
  107866995: 3-ketoacyl-CoA synthase 4 [K15397; EC 2.3.1.199]
  107872813: 3-ketoacyl-CoA synthase 11 [K15397; EC 2.3.1.199]
  107860042: 3-ketoacyl-CoA synthase 5 [K15397; EC 2.3.1.199]
  107839042: 3-ketoacyl-CoA synthase 10 [K15397; EC 2.3.1.199]
  107839065: 3-ketoacyl-CoA synthase 11 [K15397; EC 2.3.1.199]
  107864657: 3-ketoacyl-CoA synthase 20 [K15397; EC 2.3.1.199]
  107846850: 3-ketoacyl-CoA synthase 3-like [K15397; EC 2.3.1.199]
  107846933: 3-ketoacyl-CoA synthase 3 [K15397; EC 2.3.1.199]
  107845580: 3-ketoacyl-CoA synthase 1 [K15397; EC 2.3.1.199]
  107848214: 3-ketoacyl-CoA synthase 3 [K15397; EC 2.3.1.199]
  107873145: 3-ketoacyl-CoA synthase 20 [K15397; EC 2.3.1.199]
  107873533: 3-ketoacyl-CoA synthase 12 [K15397; EC 2.3.1.199]
  107858588: 3-ketoacyl-CoA synthase 5 [K15397; EC 2.3.1.199]
  107849742: 3-ketoacyl-CoA synthase 17 [K15397; EC 2.3.1.199]
  107848397: 3-ketoacyl-CoA synthase 20 [K15397; EC 2.3.1.199]
  107848496: 3-ketoacyl-CoA synthase 6 [K15397; EC 2.3.1.199]
  107842172: 3-ketoacyl-CoA synthase 5-like [K15397; EC 2.3.1.199]
  107868467: 3-ketoacyl-CoA synthase 11-like [K15397; EC 2.3.1.199]
  107847631: 3-ketoacyl-CoA synthase 6 [K15397; EC 2.3.1.199]
  107841105: 3-ketoacyl-CoA synthase 11-like [K15397; EC 2.3.1.199]
  107865408: 3-ketoacyl-CoA synthase 8-like [K15397; EC 2.3.1.199]
  124890613: 3-ketoacyl-CoA synthase 20-like [K15397; EC 2.3.1.199]
  107854014: probable WRKY transcription factor 33 [K18834]
  107878147: probable WRKY transcription factor 20 isoform X3 [K18834]
  107871419: probable WRKY transcription factor 34 [K18835]
  107878873: probable WRKY transcription factor 2 isoform X1 [K18835]
  107844105: probable WRKY transcription factor 2 [K18835]
  107877607: receptor-like protein EIX2 [K13466]
  107846229: receptor-like protein EIX2 [K13466]
  107853355: receptor-like protein EIX1 [K13466]
  107859624: chitin elicitor receptor kinase 1 isoform X1 [K13429]
  107878173: lysM domain receptor-like kinase 3 isoform X1 [K13429]
  107859623: chitin elicitor receptor kinase 1 [K13429]

[Compounds on the reference map, across all species]
Hydrogen peroxide; Calcium cation; Nitric oxide; Superoxide; Hydroxyl radical

[Related pathways]
  Endocytosis
